Organism: Anoxybacillus suryakundensis. Proteins placed by automatic annotation (unreviewed entries).

Sub-pathway: chorismate from D-erythrose 4-phosphate and phosphoenolpyruvate
Step 2 of 7: 3-dehydroquinate synthase (EC 4.2.3.4). Genes: aroB (Ga0061060_10489, A0A0K6GLG2)
  7-phospho-2-dehydro-3-deoxy-D-arabino-heptonate = 3-dehydroquinate + phosphate [RHEA:21968]
Step 3 of 7: 3-dehydroquinate dehydratase (EC 4.2.1.10). Genes: aroQ (Ga0061060_10661, A0A0K6GMC2)
  3-dehydroquinate = 3-dehydroshikimate + H2O [RHEA:21096]
Step 4 of 7: shikimate dehydrogenase (NADP(+)) (EC 1.1.1.25). Genes: aroE (Ga0061060_106176, A0A0K6GMU5)
  shikimate + NADP(+) = 3-dehydroshikimate + NADPH + H(+) [RHEA:17737]
Step 5 of 7: shikimate kinase (EC 2.7.1.71). Genes: aroK (Ga0061060_10679, A0A0K6GMX0)
  shikimate + ATP = 3-phosphoshikimate + ADP + H(+) [RHEA:13121]
Step 6 of 7: 3-phosphoshikimate 1-carboxyvinyltransferase (EC 2.5.1.19). Genes: aroA (Ga0061060_10479, A0A0K6GLF5)
  3-phosphoshikimate + phosphoenolpyruvate = 5-O-(1-carboxyvinyl)-3-phosphoshikimate + phosphate [RHEA:21256]
Step 7 of 7: chorismate synthase (EC 4.2.3.5). Genes: aroC (Ga0061060_10490, A0A0K6GLP6)
  5-O-(1-carboxyvinyl)-3-phosphoshikimate = chorismate + phosphate [RHEA:21020]

Pathway: chorismate biosynthesis (metabolic intermediate biosynthesis) in Anoxybacillus suryakundensis.
